Cellular respiration > oxidative phosphorylation > ATP synthase complex > peripheral MF1 subcomplex > subunit delta/OSCP
Helianthus annuus, MapMan bin assignment (PLAZA 5.0)

Identifier: 2.4.6.2.4
Parent bin: Cellular respiration > oxidative phosphorylation > ATP synthase complex > peripheral MF1 subcomplex

Genes assigned to this bin (3):
- HanXRQChr17g0562951
- HanXRQChr01g0016231
- HanXRQChr16g0524521
